Organism: Saccharum spontaneum
Source: MapMan bin assignment (PLAZA 5.0)

Core module (31):
Sspon.03G0008560-1A, Sspon.07G0027570-2C, Sspon.01G0009390-3C, Sspon.06G0011230-2B, Sspon.07G0027600-1B, Sspon.06G0023840-1B, Sspon.07G0027600-2D, Sspon.03G0008560-2B, Sspon.07G0010530-2B, Sspon.07G0010530-1A, Sspon.07G0013350-3C, Sspon.05G0007330-3C, Sspon.07G0013350-4D, Sspon.05G0000650-2D, Sspon.05G0007330-2B, Sspon.07G0013350-2B, Sspon.05G0007330-1A, Sspon.05G0000650-1A, Sspon.07G0027570-1B, Sspon.01G0009390-1A, Sspon.07G0010530-4D, Sspon.01G0009390-2B, Sspon.03G0031700-1B, Sspon.07G0010530-3C, Sspon.04G0019460-1A,
Sspon.07G0013350-1A, Sspon.06G0011230-3C, Sspon.06G0011230-4D, Sspon.07G0027570-3D, Sspon.05G0007330-4D, Sspon.04G0019460-3D

CAK kinase module (13):
Sspon.01G0027800-2C, Sspon.01G0046710-1B, Sspon.06G0002160-2B, Sspon.06G0002160-3C, Sspon.06G0002160-4D, Sspon.07G0008640-1A, Sspon.07G0008640-2B, Sspon.07G0008640-3D, Sspon.07G0024110-1B, Sspon.07G0024110-2C, Sspon.08G0013670-1A, Sspon.08G0013670-2B, Sspon.08G0013670-3D

MapMan bin: RNA biosynthesis > RNA polymerase II-dependent transcription > transcription initiation > TFIIh basal transcription factor complex
Identifier: 15.3.3.5
Parent bin: RNA biosynthesis > RNA polymerase II-dependent transcription > transcription initiation
Child terms with annotated genes: RNA biosynthesis > RNA polymerase II-dependent transcription > transcription initiation > TFIIh basal transcription factor complex > core module (31); RNA biosynthesis > RNA polymerase II-dependent transcription > transcription initiation > TFIIh basal transcription factor complex > CAK kinase module (13)
